# Mismatch repair - Campylobacter ornithocola
KEGG pathway coj03430
Organism: Campylobacter ornithocola (Prokaryotes > Bacteria > Campylobacterota > Campylobacter)
The steps and any description are KEGG's general ones. This genome's genes are matched to them by orthology.
Class: Genetic Information Processing > Replication and repair

[Genes]
* ligA (CORN_0758): DNA ligase, NAD-dependent [K01972; EC 6.5.1.2]
* dnaE (CORN_0954): DNA polymerase III, alpha subunit [K02337; EC 2.7.7.7]
* dnaN (CORN_0002): DNA polymerase III, beta subunit [K02338; EC 2.7.7.7]
* holA (CORN_1014): DNA polymerase III, delta subunit [K02340; EC 2.7.7.7]
* holB (CORN_0756): DNA polymerase III, delta prime subunit [K02341; EC 2.7.7.7]
* dnaQ (CORN_1093): DNA polymerase III, epsilon subunit [K02342; EC 2.7.7.7]
* dnaX (CORN_0487): DNA polymerase III, gamma and tau subunits [K02343; EC 2.7.7.7]
* ssb (CORN_1016): single-strand DNA-binding protein [K03111]
* xseA (CORN_1427): exodeoxyribonuclease VII, large subunit [K03601; EC 3.1.11.6]
* xseB (CORN_1231): exodeoxyribonuclease VII, small subunit [K03602; EC 3.1.11.6]
* rep (CORN_0881): ATP-dependent DNA helicase [K03657; EC 5.6.2.4]
* CORN_1122: UvrD/REP family helicase [K03657; EC 5.6.2.4]
* CORN_1653: type IIS restriction/modification system, DNA methyltransferase [K06223; EC 2.1.1.72]
* mutS2 (CORN_1226): DNA mismatch repair protein MutS2 [K07456]
* recJ (CORN_0016): single-stranded-DNA-specific exonuclease [K07462; EC 3.1.-.-]
